Riboflavin metabolism in Glutamicibacter sp.
Subsystem of Glutamicibacter_sp__S15_bc15__testmultiplegenomes_RAST_fbamodel_SEED_model (TheMEMOLab/SalmonMicrobialGenomeAtlas_SMGA), a genome-scale metabolic model of Glutamicibacter sp.. It holds 10 reactions and 8 genes.
The model file names no subsystems; reactions are grouped by the subsystem or pathway that their identifiers have in BiGG, VMH, KEGG or MetaCyc, so a group may be only a fragment of its pathway.

reaction | equation | compartment | EC | gene rule | PMID
rxn05040_c0: D ribulose 5 phosphate formate lyase L 3 4 dihydroxybutan 2 one 4 phosphate forming | D-Ribulose5-phosphate -> Formate + H+ + 3-4-dihydroxy-2-butanone4-phosphate | cytosol_0 | 4.1.99.12 | Glutamicibacter_sp._S15_bc15__testmultiplegenomes.RAST.CDS.2845 | -
rxn03080_c0: 5 amino 6 D ribitylaminouracil butanedionetransferase | 4--1-D-Ribitylamino-5-aminouracil + 3-4-dihydroxy-2-butanone4-phosphate -> 2 H2O + Phosphate + H+ + 6-7-Dimethyl-8--1-D-ribityllumazine | cytosol_0 | 2.5.1.78 | Glutamicibacter_sp._S15_bc15__testmultiplegenomes.RAST.CDS.2844 | -
rxn00048_c0: 6 7 Dimethyl 8 1 D ribityllumazine 6 7 dimethyl 8 1 D ribityllumazine 2 3 butanediyltransferase | H+ + 2 6-7-Dimethyl-8--1-D-ribityllumazine -> Riboflavin + 4--1-D-Ribitylamino-5-aminouracil | cytosol_0 | 2.5.1.9 | Glutamicibacter_sp._S15_bc15__testmultiplegenomes.RAST.CDS.2846 | -
rxn00392_c0: ATP:riboflavin 5'-phosphotransferase | ATP + Riboflavin <-> ADP + FMN + H+ | cytosol_0 | 2.7.1.26 | Glutamicibacter_sp._S15_bc15__testmultiplegenomes.RAST.CDS.1655 or Glutamicibacter_sp._S15_bc15__testmultiplegenomes.RAST.CDS.78 | -
rxn00122_c0: ATP:FMN adenylyltransferase | ATP + FMN -> PPi + FAD | cytosol_0 | 2.7.7.2 | Glutamicibacter_sp._S15_bc15__testmultiplegenomes.RAST.CDS.78 or Glutamicibacter_sp._S15_bc15__testmultiplegenomes.RAST.CDS.1655 | -
rxn00300_c0: GTP 7 8 8 9 dihydrolase diphosphate forming | 3 H2O + GTP -> PPi + Formate + 3 H+ + 2,5-Diamino-6-(5'-phosphoribosylamino)-4-pyrimidineone | cytosol_0 | 3.5.4.25 | Glutamicibacter_sp._S15_bc15__testmultiplegenomes.RAST.CDS.2845 | -
rxn02475_c0: 2 5 Diamino 6 hydroxy 4 5 phosphoribosylamino pyrimidine 2 aminohydrolase | H2O + H+ + 2,5-Diamino-6-(5'-phosphoribosylamino)-4-pyrimidineone -> NH3 + 5-Amino-6--5-phosphoribosylaminouracil | cytosol_0 | 3.5.4.26 | Glutamicibacter_sp._S15_bc15__testmultiplegenomes.RAST.CDS.2848 or Glutamicibacter_sp._S15_bc15__testmultiplegenomes.RAST.CDS.2847 | -
rxn02474_c0: 5-amino-6-(5-phosphoribitylamino)uracil:NADP+ 1'-oxidoreductase | NADP + 5-Amino-6--5-phosphoribitylaminouracil <-> NADPH + H+ + 5-Amino-6--5-phosphoribosylaminouracil | cytosol_0 | 1.1.1.193 | Glutamicibacter_sp._S15_bc15__testmultiplegenomes.RAST.CDS.2848 or Glutamicibacter_sp._S15_bc15__testmultiplegenomes.RAST.CDS.2847 | -
rxn10504_c0: 2 5 diamino 6 5 phospho D ribitylaminopyrimidin 43H one NAD plus 1 oxidoreductase | NADH + H+ + 2,5-Diamino-6-(5'-phosphoribosylamino)-4-pyrimidineone <-> NAD + 2,5-diamino-6-ribitylamino-4(3H)-pyrimidinone 5'-phosphate | cytosol_0 | 1.1.1.302 | Glutamicibacter_sp._S15_bc15__testmultiplegenomes.RAST.CDS.2999 | -
rxn10506_c0: 2,5-diamino-6-ribitylamino-4(3H)-pyrimidinone 5'-phosphate deaminase | H2O + H+ + 2,5-diamino-6-ribitylamino-4(3H)-pyrimidinone 5'-phosphate -> NH3 + 5-Amino-6--5-phosphoribitylaminouracil | cytosol_0 | 3.5.4.- | Glutamicibacter_sp._S15_bc15__testmultiplegenomes.RAST.CDS.2848 or Glutamicibacter_sp._S15_bc15__testmultiplegenomes.RAST.CDS.2847 | -

Genes: Glutamicibacter_sp._S15_bc15__testmultiplegenomes.RAST.CDS.2845, Glutamicibacter_sp._S15_bc15__testmultiplegenomes.RAST.CDS.1655, Glutamicibacter_sp._S15_bc15__testmultiplegenomes.RAST.CDS.78, Glutamicibacter_sp._S15_bc15__testmultiplegenomes.RAST.CDS.2844, Glutamicibacter_sp._S15_bc15__testmultiplegenomes.RAST.CDS.2846, Glutamicibacter_sp._S15_bc15__testmultiplegenomes.RAST.CDS.2848, Glutamicibacter_sp._S15_bc15__testmultiplegenomes.RAST.CDS.2847, Glutamicibacter_sp._S15_bc15__testmultiplegenomes.RAST.CDS.2999